A KEGG organism pathway
Organism: Paramecium tetraurelia (Eukaryotes > Protists > Alveolates > Ciliates)
The steps and any description are KEGG's general ones. This genome's genes are matched to them by orthology.

Reactions:
- 5-Hydroxy-L-tryptophan => Serotonin. 5-Hydroxy-L-tryptophan <=> Serotonin + CO2 (R02701, EC 4.1.1.28). Catalysed by aromatic-L-amino-acid/L-tryptophan decarboxylase: GSPATT00035189001.
- L-Tryptophan => Tryptamine. L-Tryptophan <=> Tryptamine + CO2 (R00685, EC 4.1.1.105, 4.1.1.28). Catalysed by aromatic-L-amino-acid/L-tryptophan decarboxylase: GSPATT00035189001.
- 3-Hydroxyanthranilate => Cinnavalininate. 2 3-Hydroxyanthranilate + 4 Oxygen <=> Cinnavalininate + 2 Superoxide + 2 Hydrogen peroxide + 2 H+ (R02670, EC 1.11.1.6). Catalysed by catalase: GSPATT00017256001, GSPATT00019458001.
- Indole-3-acetaldehyde => Indole-3-acetate. Indole-3-acetaldehyde + NAD+ + H2O <=> Indole-3-acetate + NADH + H+ (R02678, EC 1.2.1.3). Catalysed by aldehyde dehydrogenase (NAD+): GSPATT00012439001; aldehyde dehydrogenase family 7 member A1: GSPATT00002104001, GSPATT00006572001.
- L-Kynurenine => 4-(2-Aminophenyl)-2,4-dioxobutanoate. L-Kynurenine + 2-Oxoglutarate <=> 4-(2-Aminophenyl)-2,4-dioxobutanoate + L-Glutamate (R01956, EC 2.6.1.7). Catalysed by kynurenine aminotransferase: GSPATT00006017001, GSPATT00023607001.
- 3-Hydroxy-L-kynurenine => 4-(2-Amino-3-hydroxyphenyl)-2,4-dioxobutanoate. 3-Hydroxy-L-kynurenine + 2-Oxoglutarate <=> 4-(2-Amino-3-hydroxyphenyl)-2,4-dioxobutanoate + L-Glutamate (R04171, EC 2.6.1.7). Catalysed by kynurenine aminotransferase: GSPATT00006017001, GSPATT00023607001.
- 2-Oxoadipate => Glutaryl-CoA. 2-Oxoadipate + CoA + NAD+ <=> Glutaryl-CoA + CO2 + NADH + H+ (R01933, EC 1.2.1.-). Catalysed by dihydrolipoyl dehydrogenase: GSPATT00023246001, GSPATT00025706001; 2-oxoglutarate dehydrogenase E2 component (dihydrolipoamide succinyltransferase): GSPATT00010673001, GSPATT00019551001; 2-oxoadipate dehydrogenase E1 component: GSPATT00004489001.
- Glutaryl-CoA => Crotonoyl-CoA. Glutaryl-CoA + Electron-transferring flavoprotein <=> Crotonoyl-CoA + Reduced electron-transferring flavoprotein + CO2 (R02488, EC 1.3.8.6). Catalysed by glutaryl-CoA dehydrogenase: GSPATT00021665001, GSPATT00023352001.
- Crotonoyl-CoA => (S)-3-Hydroxybutanoyl-CoA. (S)-3-Hydroxybutanoyl-CoA <=> Crotonoyl-CoA + H2O (R03026, EC 4.2.1.17). Catalysed by enoyl-CoA hydratase: GSPATT00010432001, GSPATT00037598001.
- Acetoacetyl-CoA => Acetyl-CoA. 2 Acetyl-CoA <=> CoA + Acetoacetyl-CoA (R00238, EC 2.3.1.9). Catalysed by acetyl-CoA C-acetyltransferase: GSPATT00026070001, GSPATT00026247001.
- 5-Hydroxykynurenine => 5-Hydroxykynurenamine. 5-Hydroxykynurenamine + CO2 <=> 5-Hydroxykynurenine (R04909, EC 4.1.1.28). Catalysed by aromatic-L-amino-acid/L-tryptophan decarboxylase: GSPATT00035189001.
- 5-Hydroxyindoleacetaldehyde => 5-Hydroxyindoleacetate. 5-Hydroxyindoleacetaldehyde + NAD+ + H2O <=> 5-Hydroxyindoleacetate + H+ + NADH (R04903, EC 1.2.1.3). Catalysed by aldehyde dehydrogenase (NAD+): GSPATT00012439001; aldehyde dehydrogenase family 7 member A1: GSPATT00002104001, GSPATT00006572001.

Name of this pathway: Tryptophan metabolism - Paramecium tetraurelia
KEGG pathway ptm00380
Class: Metabolism > Amino acid metabolism
